Pathway: Protein export - Xanthomonas vasicola pv. vasculorum
KEGG pathway xva03060
Organism: Xanthomonas vasicola pv. vasculorum (Prokaryotes > Bacteria > other Gammaproteobacteria > Xanthomonas)
Genes are placed on KEGG's reference pathway by orthology. The organism may not use every step.
Class: Genetic Information Processing > Folding, sorting and degradation

[Genes]
C7V42_05360: preprotein translocase subunit SecY [K03076]
C7V42_05180: preprotein translocase subunit SecE [K03073]
C7V42_13760: preprotein translocase subunit SecG [K03075]
secD (C7V42_09675): protein translocase subunit SecD [K03072]
C7V42_09680: protein translocase subunit SecF [K03074]
C7V42_09670: preprotein translocase subunit YajC [K03210]
C7V42_22330: membrane protein insertase YidC [K03217]
C7V42_04385: preprotein translocase subunit SecA [K03070; EC 7.4.2.8]
C7V42_00930: protein-export protein SecB [K03071]
C7V42_06970: signal recognition particle protein [K03106; EC 3.6.5.4]
ffs (C7V42_05825): signal recognition particle sRNA small type [K01983]
C7V42_09415: signal recognition particle-docking protein FtsY [K03110]
C7V42_21535: twin-arginine translocase subunit TatA [K03116]
tatB (C7V42_21530): twin-arginine translocase subunit TatB [K03117]
tatC (C7V42_21525): twin-arginine translocase subunit TatC [K03118]
lepB (C7V42_07165): signal peptidase I [K03100; EC 3.4.21.89]
C7V42_06800: lipoprotein signal peptidase [K03101; EC 3.4.23.36]
